Glycine cleavage in Roseovarius mucosus SMR3

Genome GCF_002080415.1 (Alphaproteobacteria); 5 of 5 orthologous groups present.

- GcvP1, Glycine cleavage system protein P (pyridoxal-binding), N-terminal domain (COG0403; EC 1.4.4.2): ROSMUCSMR3_RS18260 (WP_081508665.1, 949 aa)
- GcvP2, Glycine cleavage system protein P (pyridoxal-binding), C-terminal domain (COG1003; EC 1.4.4.2): ROSMUCSMR3_RS18260 (WP_081508665.1, 949 aa)
- GcvT, Glycine cleavage system protein T (aminomethyltransferase) (COG0404; EC 2.1.2.10): ROSMUCSMR3_RS00145 (WP_081506066.1, 789 aa), ROSMUCSMR3_RS00185 (WP_008280797.1, 381 aa), ROSMUCSMR3_RS00995 (WP_081506165.1, 808 aa), ROSMUCSMR3_RS01005 (WP_081508510.1, 802 aa), ROSMUCSMR3_RS01670 (WP_081506238.1, 984 aa), ROSMUCSMR3_RS04675 (WP_081506604.1, 976 aa), ROSMUCSMR3_RS05290 (WP_081506666.1, 1003 aa), ROSMUCSMR3_RS07975 (WP_008283087.1, 806 aa), ROSMUCSMR3_RS12040 (WP_081507454.1, 380 aa), ROSMUCSMR3_RS12475 (WP_081507504.1, 835 aa), ROSMUCSMR3_RS15080 (WP_081507841.1, 814 aa), ROSMUCSMR3_RS15095 (WP_081507844.1, 815 aa), ROSMUCSMR3_RS15525 (WP_081507890.1, 370 aa), ROSMUCSMR3_RS17880 (WP_081508235.1, 390 aa), ROSMUCSMR3_RS18250 (WP_081508286.1, 374 aa)
- GcvH, Glycine cleavage system protein H (lipoate-binding) (COG0509): ROSMUCSMR3_RS18255 (WP_008281921.1, 119 aa)
- Lpd, Dihydrolipoyl dehydrogenase (COG1249; EC 1.8.1.4): ROSMUCSMR3_RS01340 (WP_081506198.1, 472 aa), ROSMUCSMR3_RS03295 (WP_081506441.1, 659 aa), ROSMUCSMR3_RS04510 (WP_081506587.1, 464 aa), ROSMUCSMR3_RS06360 (WP_198385584.1, 453 aa), ROSMUCSMR3_RS11015 (WP_081507346.1, 478 aa), ROSMUCSMR3_RS12415 (WP_081507496.1, 462 aa), ROSMUCSMR3_RS20825 (WP_081508727.1, 477 aa)
